Pathway: Arginine and proline metabolism - Sphingobium wenxiniae
KEGG pathway sbd00330
Organism: Sphingobium wenxiniae (Prokaryotes > Bacteria > Alphaproteobacteria > Sphingobium)
The steps and any description are KEGG's general ones. This genome's genes are matched to them by orthology.
Class: Metabolism > Amino acid metabolism

[Proline biosynthesis, glutamate => proline (module M00015, complete in this genome)]
Step 1: L-Glutamate => L-Glutamyl 5-phosphate. ATP + L-Glutamate <=> ADP + L-Glutamyl 5-phosphate (R00239, EC 2.7.2.11). Catalysed by glutamate 5-kinase: ATN00_09625.
Step 2: L-Glutamyl 5-phosphate => L-Glutamate 5-semialdehyde. L-Glutamate 5-semialdehyde + Orthophosphate + NADP+ <=> L-Glutamyl 5-phosphate + NADPH + H+ (R03313, EC 1.2.1.41). Catalysed by glutamate-5-semialdehyde dehydrogenase: proA (ATN00_04190).
Step 3: L-Glutamate 5-semialdehyde <=> (S)-1-Pyrroline-5-carboxylate. L-Glutamate 5-semialdehyde <=> (S)-1-Pyrroline-5-carboxylate + H2O (R03314). Non-enzymatic.
Step 4: (S)-1-Pyrroline-5-carboxylate <=> L-Proline. L-Proline + NADP+ <=> (S)-1-Pyrroline-5-carboxylate + NADPH + H+ (R01251, EC 1.5.1.2). Catalysed by pyrroline-5-carboxylate reductase: ATN00_18515.

[Proline degradation, proline => glutamate (module M00970, complete in this genome)]
Step 1: L-Proline => (S)-1-Pyrroline-5-carboxylate. L-Proline + Quinone <=> (S)-1-Pyrroline-5-carboxylate + Hydroquinone (R01253, EC 1.5.5.2). Catalysed by RHH-type transcriptional regulator, proline utilization regulon repressor / proline dehydrogenase / delta 1-pyrroline-5-carboxylate dehydrogenase: putA (ATN00_16930).
Step 2: (S)-1-Pyrroline-5-carboxylate <=> L-Glutamate 5-semialdehyde. L-Glutamate 5-semialdehyde <=> (S)-1-Pyrroline-5-carboxylate + H2O (R03314). Non-enzymatic.
Step 3: L-Glutamate 5-semialdehyde => L-Glutamate. L-Glutamate 5-semialdehyde + NADP+ + H2O <=> L-Glutamate + NADPH + H+ (R13148, EC 1.2.1.88). Catalysed by RHH-type transcriptional regulator, proline utilization regulon repressor / proline dehydrogenase / delta 1-pyrroline-5-carboxylate dehydrogenase: putA.

[Arginine succinyltransferase pathway, arginine => glutamate (module M00879, partly present)]
Step 1: L-Arginine => N2-Succinyl-L-arginine. Succinyl-CoA + L-Arginine <=> CoA + N2-Succinyl-L-arginine (R00832, EC 2.3.1.109). Catalysed by arginine N-succinyltransferase: ATN00_12885.
Step 2: N2-Succinyl-L-arginine => N2-Succinyl-L-ornithine. N2-Succinyl-L-arginine + 2 H2O <=> N2-Succinyl-L-ornithine + CO2 + 2 Ammonia (R04189, EC 3.5.3.23). Catalysed by succinylarginine dihydrolase: ATN00_12880.
Step 3: N2-Succinyl-L-ornithine => N-Succinyl-L-glutamate 5-semialdehyde. Reaction R04217. No gene is listed for this step.
Step 4: N-Succinyl-L-glutamate 5-semialdehyde => N-Succinyl-L-glutamate. N-Succinyl-L-glutamate 5-semialdehyde + NAD+ + H2O <=> N-Succinyl-L-glutamate + NADH + H+ (R05049, EC 1.2.1.71). Catalysed by succinylglutamic semialdehyde dehydrogenase: astD (ATN00_12700).
Step 5: N-Succinyl-L-glutamate => L-Glutamate. Reaction R00411. No gene is listed for this step.

[Further reactions]
  N4-Acetylaminobutanal => 4-Acetamidobutanoate. N4-Acetylaminobutanal + NAD+ + H2O <=> 4-Acetamidobutanoate + NADH + H+ (R05050, EC 1.2.1.3). Catalysed by aldehyde dehydrogenase (NAD+): ATN00_07585.
  (S)-1-Pyrroline-5-carboxylate <=> L-Proline. L-Proline + NAD+ <=> (S)-1-Pyrroline-5-carboxylate + NADH + H+ (R01248, EC 1.5.1.2). Catalysed by pyrroline-5-carboxylate reductase: ATN00_18515.
  L-Ornithine => Putrescine. L-Ornithine <=> Putrescine + CO2 (R00670, EC 4.1.1.17). Catalysed by ornithine decarboxylase: ATN00_13050.
  Agmatine => N-Carbamoylputrescine. Agmatine + H2O <=> N-Carbamoylputrescine + Ammonia (R01416, EC 3.5.3.12). Catalysed by agmatine deiminase: ATN00_13280.
  N-Carbamoylputrescine => Putrescine. N-Carbamoylputrescine + H2O <=> Putrescine + CO2 + Ammonia (R01152, EC 3.5.1.53). Catalysed by N-carbamoylputrescine amidase: ATN00_13275.
  4-Aminobutyraldehyde => 4-Aminobutanoate. 4-Aminobutyraldehyde + NADP+ + H2O <=> 4-Aminobutanoate + NADPH + H+ (R01986, EC 1.2.1.3). Catalysed by aldehyde dehydrogenase (NAD+): ATN00_07585.
  4-Aminobutyraldehyde => 4-Aminobutanoate. 4-Aminobutyraldehyde + NAD+ + H2O <=> 4-Aminobutanoate + NADH + H+ (R02549, EC 1.2.1.3). Catalysed by aldehyde dehydrogenase (NAD+): ATN00_07585.
  Agmatine => N1-[(S)-3-amino-3-carboxypropyl]agmatine. N1-[(S)-3-amino-3-carboxypropyl]agmatine + NADP+ + H2O <=> Agmatine + L-Aspartate 4-semialdehyde + NADPH + H+ (R13291, EC 1.5.1.55). Catalysed by carboxyaminopropylagmatine dehydrogenase: ATN00_13060.
  N1-[(S)-3-amino-3-carboxypropyl]agmatine => N1-(3-Aminopropyl)agmatine. N1-[(S)-3-amino-3-carboxypropyl]agmatine <=> N1-(3-Aminopropyl)agmatine + CO2 (R13284, EC 4.1.1.127). Catalysed by carboxyaminopropylagmatine decarboxylase: ATN00_13055.
  L-Glutamate 5-semialdehyde => L-Glutamate. L-Glutamate 5-semialdehyde + NAD+ + H2O <=> L-Glutamate + NADH + H+ (R00245, EC 1.2.1.88). Catalysed by RHH-type transcriptional regulator, proline utilization regulon repressor / proline dehydrogenase / delta 1-pyrroline-5-carboxylate dehydrogenase: putA.
  (S)-1-Pyrroline-5-carboxylate => L-Glutamate. (S)-1-Pyrroline-5-carboxylate + NAD+ + 2 H2O <=> L-Glutamate + NADH + H+ (R00707, EC 1.2.1.88). Catalysed by RHH-type transcriptional regulator, proline utilization regulon repressor / proline dehydrogenase / delta 1-pyrroline-5-carboxylate dehydrogenase: putA.
  L-Proline => Hydroxyproline. L-Proline + 2-Oxoglutarate + Oxygen <=> Hydroxyproline + Succinate + CO2 (R01252, EC 1.14.11.2). Catalysed by prolyl 4-hydroxylase: ATN00_00375.
  L-1-Pyrroline-3-hydroxy-5-carboxylate => Hydroxyproline. Hydroxyproline + NAD+ <=> L-1-Pyrroline-3-hydroxy-5-carboxylate + NADH + H+ (R03291, EC 1.5.1.2). Catalysed by pyrroline-5-carboxylate reductase: ATN00_18515.
  L-1-Pyrroline-3-hydroxy-5-carboxylate => Hydroxyproline. Hydroxyproline + NADP+ <=> L-1-Pyrroline-3-hydroxy-5-carboxylate + NADPH + H+ (R03293, EC 1.5.1.2). Catalysed by pyrroline-5-carboxylate reductase: ATN00_18515.
  L-4-Hydroxyglutamate semialdehyde => L-erythro-4-Hydroxyglutamate. L-erythro-4-Hydroxyglutamate + NADH + H+ <=> L-4-Hydroxyglutamate semialdehyde + NAD+ + H2O (R05051, EC 1.2.1.88). Catalysed by RHH-type transcriptional regulator, proline utilization regulon repressor / proline dehydrogenase / delta 1-pyrroline-5-carboxylate dehydrogenase: putA.
  L-erythro-4-Hydroxyglutamate => (4R)-4-Hydroxy-2-oxoglutarate. L-erythro-4-Hydroxyglutamate + 2-Oxoglutarate <=> (4R)-4-Hydroxy-2-oxoglutarate + L-Glutamate (R05052, EC 2.6.1.1). Catalysed by aspartate aminotransferase: ATN00_00075.
  L-erythro-4-Hydroxyglutamate => (4R)-4-Hydroxy-2-oxoglutarate. D-Aspartate + (4R)-4-Hydroxy-2-oxoglutarate <=> Oxaloacetate + L-erythro-4-Hydroxyglutamate (R05053, EC 2.6.1.21). Catalysed by D-alanine transaminase: ATN00_06110.
  L-1-Pyrroline-3-hydroxy-5-carboxylate => L-erythro-4-Hydroxyglutamate. L-1-Pyrroline-3-hydroxy-5-carboxylate + NAD+ + 2 H2O <=> L-erythro-4-Hydroxyglutamate + NADH + H+ (R04444, EC 1.2.1.88). Catalysed by RHH-type transcriptional regulator, proline utilization regulon repressor / proline dehydrogenase / delta 1-pyrroline-5-carboxylate dehydrogenase: putA.
  L-1-Pyrroline-3-hydroxy-5-carboxylate => L-erythro-4-Hydroxyglutamate. L-1-Pyrroline-3-hydroxy-5-carboxylate + NADP+ + 2 H2O <=> L-erythro-4-Hydroxyglutamate + NADPH + H+ (R04445, EC 1.2.1.88). Catalysed by RHH-type transcriptional regulator, proline utilization regulon repressor / proline dehydrogenase / delta 1-pyrroline-5-carboxylate dehydrogenase: putA.
  Peptide => L-Proline. Peptide + H2O <=> L-Proline + Peptide (R00135, EC 3.4.11.5). Catalysed by proline iminopeptidase: ATN00_06195.

[Other genes on the map]
  ATN00_12765: oxygenase

[Modules complete in this genome]
  Proline biosynthesis, glutamate => proline (M00015)
  Proline degradation, proline => glutamate (M00970)
